MapMan bin: RNA processing > RNA 3'-end processing > snRNA maturation > DSP snRNA processing complex > component DSP4
Species: Brassica napus
Database: MapMan bin assignment (PLAZA 5.0)
Identifier: 16.3.2.1.4
Parent bin: RNA processing > RNA 3'-end processing > snRNA maturation > DSP snRNA processing complex

Genes assigned to this bin (2):
- A05p40680
- C05p59790
